A0A8I5ZU09
Organism: Rattus norvegicus (translated from human by orthology)
Identifier: A0A8I5ZU09

Regulation collected from pathway and interaction resources:
1. A0A0G2JSI8 regulates transcription of A0A8I5ZU09 [HTRIdb; PMID 20610535]
2. Binding partners, no direction known: A0A8I5Y0P5 [HPRD, SPIKE; PMID 15231748]